glioblastoma proneural subtype
Mus musculus, Rat Genome Database disease ontology annotations

A glioblastoma that is characterized by IDH1 and p53 mutations and Platelet Derived Growth Factor A amplification.

Identifier: DOID:0050804
Parent terms: is a glioblastoma
Evidence codes: ISO sequence orthology

Genes annotated directly (1):
- Rb1 (RB transcriptional corepressor 1): ISO PMID:22157621
